# Cadherin signaling - Thrips palmi (melon thrips)
KEGG pathway tpal04519
Organism: Thrips palmi (melon thrips) (Eukaryotes > Animals > Insects > other Insecta)
Derived from the reference map by orthology, which does not show that the pathway is active here.

Interactions and regulation (reference wiring, genes placed by orthology)
- The complex of 117649387 [ABI2] + HSPC300 + Hem activates Arpc5 group (Arpc5, Arpc4, Arpc1, Arp3, Arp2, Arpc2, 117641969 [ARPC3], 117642007 [ARPC3]).
- Arpc5 group activates 117644089 [ACTB_G1] group (117644089 [ACTB_G1], 117646105 [ACTB_G1], 117646803 [ACTB_G1], 117647125 [ACTB_G1], 117647126 [ACTB_G1]).
- 117645150 [WNT16] group (117645150 [WNT16], 117648618 [WNT4], 117642971 [WNT1], 117643946 [WNT2], 117642187 [WNT5], 117642951 [WNT7], 117654129 [WNT8], 117642972 [WNT10]) activates the complex of arr + fz2/fz/117638956 [FZD4].
- The complex of arr + fz2/fz/117638956 [FZD4] activates dsh.
- dsh inhibits the complex of Axn + 117641605 [APC].
- p120ctn activates Vav.
- p120ctn inhibits Rho1.
- Vav activates Cdc42 and RhoL/Mtl/117646446 [RAC1].
- Rho1 activates 117641748 [ROCK1].
- 117641748 [ROCK1] indirectly activates IKKbeta.
- IKKbeta activates 117654524 [NFKBIA] by phosphorylation.
- 117654524 [NFKBIA] dissociates from 117643877 [NFKB1]/117644098 [NFKB1].
- arm indirectly activates arm.
- arm dissociates from alpha-Cat.
- arm activates the complex of 117646745 [TCF7L2] + nej.
- alpha-Cat inhibits IKKbeta.
- Axn activates the complex of 117641605 [APC] + 117653851 [CSNK1A].
- p120ctn activates RhoGAPp190.
- RhoGAPp190 inhibits Rho1.
- arm binds alpha-Cat.
- alpha-Cat binds jub, 117644089 [ACTB_G1] group and cno group (cno, Vinc, Actn, 117641511 [TJP1]).
- alpha-Cat activates the complex of kibra + Mer.
- jub indirectly activates the complex of scalloped + yki.
- jub inhibits wts.
- wts inhibits the complex of scalloped + yki by phosphorylation.
- cno group binds 117644089 [ACTB_G1] group.
- kibra activates wts.
- Mer activates the complex of sav + 117652865 [STK3].
- The complex of sav + 117652865 [STK3] activates wts by phosphorylation.
- Tao activates lic by phosphorylation.
- lic activates 117648068 [P38] by phosphorylation.
- 117648068 [P38] activates Tao.
- Egfr indirectly activates Ras64B group (Ras64B, Ras85D, 117649037 [MRAS], 117642186 [KRAS]).
- The complex of 117649387 [ABI2] + HSPC300 + Hem activates Arpc5 group.
- 117641316 [SHOC2] activates Ras64B group.
- Cad99C binds the complex of Tmhs/117641581 [LHFPL]/117643945 [LHFPL] + 117654098 [TMIE] + 117639248 [TMC]/117640416 [TMC]/117649953 [TMC] + Cib2.
- Sans binds Myo61F group (Myo61F, Myo31DF, ck, 117646706 [MYO1]).
- 117645150 [WNT16] group activates the complex of arr + fz2/fz/117638956 [FZD4].
- The complex of arr + fz2/fz/117638956 [FZD4] indirectly activates arm.
- arm activates the complex of 117646745 [TCF7L2] + nej.
- ds binds ft.
- ft binds 117654134 [MPP5] and 117644743 [RERE].
- stan binds stan.
- 117642187 [WNT5] activates the complex of stan + fz2/fz/117638956 [FZD4].
- The complex of stan + fz2/fz/117638956 [FZD4] activates the complex of dsh + dgo.
- The complex of dsh + dgo activates DAAM.
- The complex of dsh + dgo indirectly activates RhoL/Mtl/117646446 [RAC1].
- DAAM dissociates from Rho1.
- Rho1 indirectly activates bsk.
- RhoL/Mtl/117646446 [RAC1] indirectly activates bsk.

Genes
- 117643946: protein Wnt-11b-2-like [K00182]
- 117648618: protein Wnt-4-like isoform X1 [K00408]
- 117642187: protein Wnt-5b-like [K00444]
- 117642951: protein Wnt-7b-like [K00572]
- 117654129: protein Wnt-8a-like isoform X1 [K00714]
- 117642972: protein Wnt-10b-like [K01357]
- 117645150: protein Wnt-16-like [K01558]
- 117641605: adenomatous polyposis coli protein-like isoform X1 [K02085]
- arm (117644272): catenin beta 1 [K02105]
- dsh (117643584): segment polarity protein dishevelled homolog DVL-3 isoform X1 [K02353]
- 117638956: frizzled-4-like [K02354]
- fz2 (117650645): frizzled-5 [K02375]
- fz (117639435): frizzled-2 [K02432]
- 117643877: nuclear factor NF-kappa-B p110 subunit-like isoform X1 [K02580]
- 117644098: uncharacterized protein LOC117644098 isoform X1 [K02580]
- arr (117648086): low-density lipoprotein receptor-related protein 6 [K03068]
- 117642971: protein wingless-like [K03209]
- Egfr (117653548): epidermal growth factor receptor isoform X1 [K04361; EC 2.7.10.1]
- Cad96Ca (117641114): tyrosine kinase receptor Cad96Ca [K04362; EC 2.7.10.1]
- Dsor1 (117645021): dual specificity mitogen-activated protein kinase kinase dSOR1 [K04368; EC 2.7.12.2]
- Axn (117649374): axin [K04385]
- RhoL (117643276): ras-like GTP-binding protein RhoL [K04392]
- 117646446: ras-related protein Rac1 isoform X1 [K04392]
- Mtl (117654115): ras-related C3 botulinum toxin substrate 1 [K04392]
- Cdc42 (117653318): cdc42 homolog [K04393]
- 117652865: serine/threonine kinase 3 [K04412]
- Tao (117642670): serine/threonine-protein kinase Tao isoform X1 [K04429; EC 2.7.11.1]
- lic (117649816): dual specificity mitogen-activated protein kinase kinase 6 isoform X1 [K04432; EC 2.7.12.2]
- bsk (117654111): stress-activated protein kinase JNK isoform X1 [K04440; EC 2.7.11.24]
- 117648068: mitogen-activated protein kinase p38b-like isoform X1 [K04441; EC 2.7.11.24]
- 117646745: transcription factor 7-like 2 [K04491]
- nej (117648496): histone acetyltransferase p300 [K04498; EC 2.3.1.48]
- Psn (117650268): presenilin-1 isoform X1 [K04505; EC 3.4.23.-]
- 117642956: prickle [K04511]
- DAAM (117640933): disheveled-associated activator of morphogenesis 1 isoform X1 [K04512]
- Rho1 (117639766): ras-like GTP-binding protein Rho1 isoform X1 [K04513]
- 117641748: rho-associated protein kinase 2 isoform X1 [K04514; EC 2.7.11.39]
- stan (117645007): protocadherin-like wing polarity protein stan [K04600]
- 117654524: NF-kappa-B inhibitor cactus-like [K04734]
- 117641970: uncharacterized protein LOC117641970 [K05087; EC 2.7.10.1]
- 117649648: tyrosine-protein kinase Dnt-like [K05128; EC 2.7.10.1]
- 117644743: arginine-glutamic acid dipeptide repeats protein [K05628]
- alpha-Cat (117646792): catenin alpha [K05691]
- 117644089: actin-3-like [K05692]
- 117646105: actin-5C [K05692]
- 117646803: actin, muscle-type A2-like [K05692]
- 117647125: actin, muscle-like [K05692]
- 117647126: actin, muscle isoform X1 [K05692]
- Actn (117639770): alpha-actinin, sarcomeric isoform X1 [K05699]
- Vinc (117653229): vinculin isoform X1 [K05700]
- 117641511: tight junction protein 1 [K05701]
- cno (117638898): afadin [K05702]
- Fak (117650382): focal adhesion kinase 1 isoform X1 [K05725; EC 2.7.10.2]
- Vav (117640856): guanine nucleotide exchange factor VAV [K05730]
- RhoGAPp190 (117651917): rho GTPase-activating protein 190 isoform X1 [K05732]
- ena (117646801): enabled [K05746]
- Hem (117645222): NCK-associated protein 1 [K05750]
- 117649387: abl interactor 2 [K05751]
- HSPC300 (117642124): chromosome 3 open reading frame 10 [K05752]
- Arpc5 (117639824): actin-related protein 2/3 complex subunit 5-B [K05754]
- Arpc4 (117651567): actin-related protein 2/3 complex subunit 4 isoform X1 [K05755]
- 117641969: actin-related protein 2/3 complex subunit 3-like isoform X1 [K05756]
- 117642007: actin-related protein 2/3 complex subunit 3-like [K05756]
- Arpc1 (117640785): actin-related protein 2/3 complex subunit 1A-B [K05757]
- Arpc2 (117650867): probable actin-related protein 2/3 complex subunit 2 [K05758]
- 117654134: MAGUK p55 subfamily member 5 [K06091]
- Nct (117650096): nicastrin [K06171]
- aph-1 (117648640): gamma-secretase subunit APH-1 [K06172]
- 117639337: serine/threonine-protein phosphatase alpha-2 isoform isoform X1 [K06269; EC 3.1.3.16]
- 117641194: serine/threonine-protein phosphatase PP1-beta-like [K06269; EC 3.1.3.16]
- 117650838: serine/threonine-protein phosphatase PP1-beta catalytic subunit [K06269; EC 3.1.3.16]
- 14-3-3epsilon (117642906): 14-3-3 protein epsilon isoform X1 [K06630]
- 117649610: disintegrin and metalloproteinase domain-containing protein 10 [K06704; EC 3.4.24.81]
- kuz (117649987): disintegrin and metalloproteinase domain-containing protein 10 isoform X1 [K06704; EC 3.4.24.81]
- IKKbeta (117643604): inhibitor of nuclear factor kappa-B kinase subunit alpha [K07209; EC 2.7.11.10]
- 117642186: ras-like protein [K07827]
- Ras85D (117648016): GTPase HRas [K07827]
- Ras64B (117649214): ras-like protein 2 [K07830]
- 117649037: Ras-related protein M-Ras [K07831]
- wts (117651237): serine/threonine-protein kinase Warts [K08791; EC 2.7.11.1]
- 117653851: casein kinase I isoform X1 [K08957; EC 2.7.11.1]
- scalloped (117644686): transcriptional enhancer factor [K09448]
- Myo61F (117644372): unconventional myosin IC isoform X1 [K10356]
- Myo31DF (117645924): unconventional myosin ID [K10356]
- 117646706: unconventional myosin-Ie-like isoform X1 [K10356]
- ck (117639148): myosin-VIIa [K10359]
- 14-3-3zeta (117652846): 14-3-3 protein zeta isoform X1 [K16197]
- Cad99C (117650562): protocadherin-15 [K16500]
- ds (117654464): protocadherin-16/23 [K16507]
- ft (117645758): protocadherin Fat 4 [K16669]
- jub (117641838): LIM domain-containing protein jub [K16682]
- Mer (117642876): merlin [K16684]
- kibra (117647535): protein KIBRA [K16685]
- sav (117640013): scaffold protein salvador [K16686]
- yki (117641761): transcriptional coactivator YAP1 [K16687]
- Arp2 (117641774): actin-related protein 2 isoform X1 [K17260]
- Arp3 (117653958): actin-related protein 3 [K18584]
- 117641316: leucine-rich repeat protein SHOC2 [K19613]
- dgo (117645986): uncharacterized protein LOC117645986 [K21435]
- Sans (117650013): Usher syndrome type-1G protein [K21878]
- 117639248: transmembrane channel-like protein 7 [K21988]
- 117640416: transmembrane channel-like protein 2 [K21988]
- 117649953: transmembrane channel-like protein 5 isoform X1 [K21988]
- p120ctn (117639271): catenin delta-2 [K23491]
- Cib2 (117648102): calcium and integrin-binding protein 2 [K23837]
- 117641581: LHFPL tetraspan subfamily member 6 protein-like [K23893]
- Tmhs (117642079): LHFPL tetraspan subfamily member 3 protein [K23893]
- 117643945: LHFPL tetraspan subfamily member 2a protein-like [K23893]
- 117654098: uncharacterized protein LOC117654098 isoform X1 [K23907]
